Pathway: Pentose phosphate pathway - Candidatus Mycalebacterium zealandia
KEGG pathway mzl00030
Organism: Candidatus Mycalebacterium zealandia (Prokaryotes > Bacteria > Thermodesulfobacteriota > Mycalebacterium)
The steps and any description are KEGG's general ones. This genome's genes are matched to them by orthology.
Only part of this genome's gene assignments is listed here.
Class: Metabolism > Carbohydrate metabolism

The pentose phosphate pathway is a process of glucose turnover that produces NADPH as reducing equivalents and pentoses as essential parts of nucleotides. There are two different phases in the pathway. One is irreversible oxidative phase in which glucose-6P is converted to ribulose-5P by oxidative decarboxylation, and NADPH is generated. The other is reversible non-oxidative phase in which phosphorylated sugars are interconverted to generate xylulose-5P, ribulose-5P, and ribose-5P. Phosphoribosyl pyrophosphate (PRPP) formed from ribose-5P is an activated compound used in the biosynthesis of histidine and purine/pyrimidine nucleotides. This pathway map also shows the Entner-Doudoroff pathway where 6-P-gluconate is dehydrated and then cleaved into pyruvate and glyceraldehyde-3P.

## Pentose phosphate pathway, non-oxidative phase, fructose-6P => ribose-5P (module M00007, complete in this genome)
(1) D-Fructose 6-phosphate + D-Glyceraldehyde 3-phosphate <=> D-Erythrose 4-phosphate + D-Xylulose 5-phosphate (R01067, EC 2.2.1.1). Catalysed by transketolase: tkt (GKS04_02675).
(2) D-Erythrose 4-phosphate + D-Fructose 6-phosphate <=> Sedoheptulose 7-phosphate + D-Glyceraldehyde 3-phosphate. Sedoheptulose 7-phosphate + D-Glyceraldehyde 3-phosphate <=> D-Erythrose 4-phosphate + D-Fructose 6-phosphate (R08575, EC 2.2.1.2). Catalysed by transaldolase: fsa (GKS04_03680).
(3) Sedoheptulose 7-phosphate + D-Glyceraldehyde 3-phosphate <=> D-Ribose 5-phosphate + D-Xylulose 5-phosphate (R01641, EC 2.2.1.1). Catalysed by transketolase: tkt.
(4) D-Xylulose 5-phosphate <=> D-Ribulose 5-phosphate. D-Ribulose 5-phosphate <=> D-Xylulose 5-phosphate (R01529, EC 5.1.3.1). Catalysed by ribulose-phosphate 3-epimerase: rpe (GKS04_04380).
(5) D-Ribulose 5-phosphate <=> D-Ribose 5-phosphate. D-Ribose 5-phosphate <=> D-Ribulose 5-phosphate (R01056, EC 5.3.1.6). Catalysed by ribose 5-phosphate isomerase A: rpiA (GKS04_02665).

## Further reactions
* D-Ribose 5-phosphate <=> 5-Phospho-alpha-D-ribose 1-diphosphate. ATP + D-Ribose 5-phosphate <=> AMP + 5-Phospho-alpha-D-ribose 1-diphosphate (R01049, EC 2.7.6.1). Catalysed by ribose-phosphate pyrophosphokinase: prs (GKS04_01800).

## Modules complete in this genome
* PRPP biosynthesis, ribose-5P => PRPP (M00005)
* Pentose phosphate pathway, non-oxidative phase, fructose-6P => ribose-5P (M00007)
